Organism: Nocardioides flavescens. Proteins placed by automatic annotation (unreviewed entries).

Sub-pathway: chorismate from D-erythrose 4-phosphate and phosphoenolpyruvate
Step 1 of 7: 3-deoxy-7-phosphoheptulonate synthase (EC 2.5.1.54). Genes: GRQ65_14750 (A0A6L7EY11)
  D-erythrose 4-phosphate + phosphoenolpyruvate + H2O = 7-phospho-2-dehydro-3-deoxy-D-arabino-heptonate + phosphate [RHEA:14717]
Step 2 of 7: 3-dehydroquinate synthase (EC 4.2.3.4). Genes: aroB (GRQ65_14220, A0A6L7F1H4)
  7-phospho-2-dehydro-3-deoxy-D-arabino-heptonate = 3-dehydroquinate + phosphate [RHEA:21968]
Step 3 of 7: 3-dehydroquinate dehydratase (EC 4.2.1.10). Genes: aroQ (GRQ65_14225, A0A6L7F237)
  3-dehydroquinate = 3-dehydroshikimate + H2O [RHEA:21096]
Step 4 of 7: shikimate dehydrogenase (NADP(+)) (EC 1.1.1.25). Genes: GRQ65_14200 (A0A6L7ET96)
  shikimate + NADP(+) = 3-dehydroshikimate + NADPH + H(+) [RHEA:17737]
Step 5 of 7: shikimate kinase (EC 2.7.1.71). Genes: aroK (GRQ65_14215, A0A6L7EVG0)
  shikimate + ATP = 3-phosphoshikimate + ADP + H(+) [RHEA:13121]
Step 6 of 7: 3-phosphoshikimate 1-carboxyvinyltransferase (EC 2.5.1.19). Genes: aroA (GRQ65_19295, A0A6L7F2V7)
  3-phosphoshikimate + phosphoenolpyruvate = 5-O-(1-carboxyvinyl)-3-phosphoshikimate + phosphate [RHEA:21256]
Step 7 of 7: chorismate synthase (EC 4.2.3.5). Genes: aroC (GRQ65_14210, A0A6L7F109)
  5-O-(1-carboxyvinyl)-3-phosphoshikimate = chorismate + phosphate [RHEA:21020]

Pathway: chorismate biosynthesis (metabolic intermediate biosynthesis) in Nocardioides flavescens.
